Lipid metabolism > sphingolipid biosynthesis > glycosylinositol phosphorylceramide (GIPC) biosynthesis
Oryza alta, MapMan bin assignment (PLAZA 5.0)

Identifier: 5.4.14
Parent bin: Lipid metabolism > sphingolipid biosynthesis
Child terms with annotated genes: Lipid metabolism > sphingolipid biosynthesis > glycosylinositol phosphorylceramide (GIPC) biosynthesis > inositol phosphorylceramide synthase (IPCS) (6); Lipid metabolism > sphingolipid biosynthesis > glycosylinositol phosphorylceramide (GIPC) biosynthesis > inositol phosphorylceramide glucuronosyltransferase (IPUT1) (4); Lipid metabolism > sphingolipid biosynthesis > glycosylinositol phosphorylceramide (GIPC) biosynthesis > GIPC mannosyltransferase (GMT1) (2); Lipid metabolism > sphingolipid biosynthesis > glycosylinositol phosphorylceramide (GIPC) biosynthesis > GIPC N-acetylglucosamine transferase (GINT1) (3)

Lipid metabolism > sphingolipid biosynthesis > glycosylinositol phosphorylceramide (GIPC) biosynthesis > inositol phosphorylceramide synthase (IPCS) (6):
- GWHGAZTO082718
- GWHGAZTO035151
- GWHGAZTO033776
- GWHGAZTO005985
- GWHGAZTO084076
- GWHGAZTO058290

Lipid metabolism > sphingolipid biosynthesis > glycosylinositol phosphorylceramide (GIPC) biosynthesis > inositol phosphorylceramide glucuronosyltransferase (IPUT1) (4):
- GWHGAZTO019581
- GWHGAZTO030490
- GWHGAZTO071252
- GWHGAZTO080152

Lipid metabolism > sphingolipid biosynthesis > glycosylinositol phosphorylceramide (GIPC) biosynthesis > GIPC mannosyltransferase (GMT1) (2):
GWHGAZTO073458, GWHGAZTO089162

Lipid metabolism > sphingolipid biosynthesis > glycosylinositol phosphorylceramide (GIPC) biosynthesis > GIPC N-acetylglucosamine transferase (GINT1) (3):
GWHGAZTO026028, GWHGAZTO075975, GWHGAZTO084885
